Pathway: Galactose metabolism - Staphylococcus arlettae
KEGG pathway sarl00052
Organism: Staphylococcus arlettae (Prokaryotes > Bacteria > Bacilli > Staphylococcus)
Genes are placed on KEGG's reference pathway by orthology. The organism may not use every step.
Class: Metabolism > Carbohydrate metabolism

Galactose degradation, Leloir pathway, galactose => alpha-D-glucose-1P (module M00632, complete in this genome)
Step 1: D-Galactose <=> alpha-D-Galactose (R10619, EC 5.1.3.3). Catalysed by aldose 1-epimerase: SAP2_06440.
Step 2: alpha-D-Galactose => alpha-D-Galactose 1-phosphate. ATP + alpha-D-Galactose <=> ADP + alpha-D-Galactose 1-phosphate (R01092, EC 2.7.1.6). Catalysed by galactokinase: galK (SAP2_07040).
Step 3: alpha-D-Galactose 1-phosphate + UDP-glucose <=> UDP-alpha-D-galactose + D-Glucose 1-phosphate. UDP-glucose + alpha-D-Galactose 1-phosphate <=> D-Glucose 1-phosphate + UDP-alpha-D-galactose (R00955, EC 2.7.7.12). Catalysed by UDPglucose--hexose-1-phosphate uridylyltransferase: galT (SAP2_07060).
Step 4: UDP-alpha-D-galactose <=> UDP-glucose. UDP-glucose <=> UDP-alpha-D-galactose (R00291, EC 5.1.3.2). Catalysed by UDP-glucose 4-epimerase: galE-2 (SAP2_07050).

Further reactions
- D-Tagatose 6-phosphate <=> D-Tagatose 1,6-bisphosphate. D-Tagatose 6-phosphate + ATP <=> D-Tagatose 1,6-bisphosphate + ADP (R03236, EC 2.7.1.11). Catalysed by 6-phosphofructokinase 1: pfkA (SAP2_11450).
- D-Tagatose 6-phosphate <=> D-Tagatose 1,6-bisphosphate. CTP + D-Tagatose 6-phosphate <=> CDP + D-Tagatose 1,6-bisphosphate (R03237, EC 2.7.1.11). Catalysed by 6-phosphofructokinase 1: pfkA.
- D-Tagatose 6-phosphate <=> D-Tagatose 1,6-bisphosphate. UTP + D-Tagatose 6-phosphate <=> UDP + D-Tagatose 1,6-bisphosphate (R03238, EC 2.7.1.11). Catalysed by 6-phosphofructokinase 1: pfkA.
- D-Tagatose 6-phosphate <=> D-Tagatose 1,6-bisphosphate. ITP + D-Tagatose 6-phosphate <=> IDP + D-Tagatose 1,6-bisphosphate (R03239, EC 2.7.1.11). Catalysed by 6-phosphofructokinase 1: pfkA.
- Galactitol => Galactitol 1-phosphate. Galactitol + Protein N(pi)-phospho-L-histidine <=> Galactitol 1-phosphate + Protein histidine (R05570, EC 2.7.1.200). Catalysed by galactitol PTS system EIIA component: SAP2_20130; galactitol PTS system EIIB component: SAP2_20120; galactitol PTS system EIIC component: SAP2_20110.
- D-Galactose <=> D-Tagatose (R13545, EC 5.3.1.4). Catalysed by L-arabinose isomerase: araA (SAP2_03300).
- Lactose => alpha-D-Glucose + D-Galactose. Lactose + H2O <=> alpha-D-Glucose + D-Galactose (R01678, EC 3.2.1.23). Catalysed by beta-galactosidase: SAP2_02590.
- alpha-D-Glucose <=> alpha-D-Glucose 6-phosphate. ATP + alpha-D-Glucose <=> ADP + alpha-D-Glucose 6-phosphate (R01786, EC 2.7.1.2). Catalysed by glucokinase: SAP2_13020.
- Galactan => D-Galactose. Galactan + H2O <=> D-Galactose + Galactan (R01105, EC 3.2.1.23). Catalysed by beta-galactosidase: SAP2_02590.
- alpha-D-Galactosyl-(1->3)-1D-myo-inositol <=> D-Galactose + myo-Inositol. alpha-D-Galactosyl-(1->3)-1D-myo-inositol + H2O <=> myo-Inositol + D-Galactose (R01194, EC 3.2.1.22). Catalysed by alpha-galactosidase: melA (SAP2_24760).
- Raffinose => Sucrose. Raffinose + H2O <=> D-Galactose + Sucrose (R01103, EC 3.2.1.22). Catalysed by alpha-galactosidase: melA.
- Sucrose => D-Glucose + D-Fructose. Sucrose + H2O <=> D-Fructose + D-Glucose (R00801, EC 3.2.1.20, 3.2.1.26). Catalysed by alpha-glucosidase: SAP2_13400, SAP2_22360; beta-fructofuranosidase: SAP2_09020.
- Raffinose => Melibiose. Raffinose + H2O <=> Melibiose + D-Fructose (R02410, EC 3.2.1.26). Catalysed by beta-fructofuranosidase: SAP2_09020.
- Melibiose => D-Galactose + D-Glucose. Melibiose + H2O <=> D-Galactose + D-Glucose (R01101, EC 3.2.1.22). Catalysed by alpha-galactosidase: melA.
- Stachyose => D-Galactose + Raffinose. Stachyose + H2O <=> Raffinose + D-Galactose (R03634, EC 3.2.1.22). Catalysed by alpha-galactosidase: melA.
- Stachyose => D-Gal alpha 1->6D-Gal alpha 1->6D-Glucose. Stachyose + H2O <=> D-Gal alpha 1->6D-Gal alpha 1->6D-Glucose + D-Fructose (R03635, EC 3.2.1.26). Catalysed by beta-fructofuranosidase: SAP2_09020.
- D-Gal alpha 1->6D-Gal alpha 1->6D-Glucose => Melibiose + D-Galactose. D-Gal alpha 1->6D-Gal alpha 1->6D-Glucose + H2O <=> D-Galactose + Melibiose (R05549, EC 3.2.1.22). Catalysed by alpha-galactosidase: melA.
- D-Glucose 1-phosphate <=> UDP-glucose. UTP + D-Glucose 1-phosphate <=> Diphosphate + UDP-glucose (R00289, EC 2.7.7.9). Catalysed by UTP--glucose-1-phosphate uridylyltransferase: gtaB_1 (SAP2_00520), gtaB_2 (SAP2_20750).
- D-Glucose 1-phosphate <=> alpha-D-Glucose 6-phosphate (R00959, EC 5.4.2.2). Catalysed by phosphoglucomutase: pgcA (SAP2_17700).
- 3-beta-D-Galactosyl-sn-glycerol <=> Glycerol + D-Galactose. 3-beta-D-Galactosyl-sn-glycerol + H2O <=> D-Galactose + Glycerol (R01104, EC 3.2.1.22). Catalysed by alpha-galactosidase: melA.
- Epimelibiose <=> D-Mannose + D-Galactose. Epimelibiose + H2O <=> D-Mannose + D-Galactose (R01329, EC 3.2.1.22). Catalysed by alpha-galactosidase: melA.
- Melibiitol <=> D-Sorbitol + D-Galactose. Melibiitol + H2O <=> D-Sorbitol + D-Galactose (R02926, EC 3.2.1.22). Catalysed by alpha-galactosidase: melA.

Modules complete in this genome
- Galactose degradation, Leloir pathway, galactose => alpha-D-glucose-1P (M00632)
- UDP-Gal biosynthesis, Gal => UDP-Gal (M00554)
